Organism: Lotus japonicus
Source: MapMan bin assignment (MapMan store resource 543)

Protein (1):
lotjagi3g1v0393600

Protein (1):
lotjagi3g1v0505300

MapMan bin: Photosynthesis > photophosphorylation > linear electron flow > ferredoxin-NADP reductase (FNR) activity > FNR membrane-tethering
Identifier: 1.1.5.2.2
Parent bin: Photosynthesis > photophosphorylation > linear electron flow > ferredoxin-NADP reductase (FNR) activity
Child terms with annotated genes: Photosynthesis > photophosphorylation > linear electron flow > ferredoxin-NADP reductase (FNR) activity > FNR membrane-tethering > FNR-recruitment protein (TROL) (1); Photosynthesis > photophosphorylation > linear electron flow > ferredoxin-NADP reductase (FNR) activity > FNR membrane-tethering > FNR-interacting protein (TIC62) (1)
